Serotonin biosynthesis in Ceyx cyanopectus

Class: Aromatic compound metabolism. Proteins placed by automatic annotation (unreviewed entries).

Sub-pathway: serotonin from L-tryptophan
Step 1 of 2: tryptophan 5-monooxygenase (EC 1.14.16.4). Genes: Tph1 (CEYCYA_R08395, A0A7L4NEX6)
  (6R)-L-erythro-5,6,7,8-tetrahydrobiopterin + L-tryptophan + O2 = 5-hydroxy-L-tryptophan + (4aS,6R)-4a-hydroxy-L-erythro-5,6,7,8-tetrahydrobiopterin [RHEA:16709]
